One subsystem of EMBL GEMs Thermotoga profunda AZM34c06, a genome-scale metabolic model of Thermotoga profunda AZM34c06: 19 reactions and 23 genes.
The model file names no subsystems; reactions are grouped by the subsystem or pathway that their identifiers have in BiGG, VMH, KEGG or MetaCyc, so a group may be only a fragment of its pathway.

1. Alcohol dehydrogenase (ethanol, NADP), EC 1.1.1.1, 1.1.1.184, 1.1.1.2
   Ethanol + NADP+ ⇌ Acetaldehyde + H+ + NADPH  (cytosol)

2. Enolase, EC 4.2.1.11
   D-Glycerate 2-phosphate ⇌ H2O + Phosphoenolpyruvate  (cytosol)
   Genes: WP_041083189.1

3. Pyruvate kinase, EC 2.7.1.40
   ADP + H+ + Phosphoenolpyruvate → ATP + Pyruvate  (cytosol)
   Genes: WP_041081152.1

4. Glycine-cleavage complex, EC 1.8.1.4
   NAD+ + Dihydrolipolprotein → H+ + NADH + Lipoylprotein  (cytosol)
   Genes: WP_041083554.1

5. Phosphoglycerate mutase, EC 5.4.2.12
   D-Glycerate 2-phosphate ⇌ 3-Phospho-D-glycerate  (cytosol)
   Genes: WP_041083428.1 or WP_041084117.1

6. Phosphoglycerate kinase, EC 2.7.2.3
   3-Phospho-D-glycerate + ATP ⇌ 3-Phospho-D-glyceroyl phosphate + ADP  (cytosol)
   Genes: WP_041082915.1

7. Glyceraldehyde-3-phosphate dehydrogenase, EC 1.2.1.59
   Glyceraldehyde 3-phosphate + NAD+ + Phosphate ⇌ 3-Phospho-D-glyceroyl phosphate + H+ + NADH  (cytosol)
   Genes: WP_041082913.1

8. Fructose 6-phosphate aldolase, EC 4.1.2
   D-Fructose 6-phosphate ⇌ Dihydroxyacetone + Glyceraldehyde 3-phosphate  (cytosol)
   Genes: WP_041081618.1

9. Fructose-bisphosphate aldolase, EC 4.1.2.13
   D-Fructose 1,6-bisphosphate ⇌ Dihydroxyacetone phosphate + Glyceraldehyde 3-phosphate  (cytosol)
   Genes: WP_041082754.1 or WP_041083881.1

10. Triose-phosphate isomerase, EC 5.3.1.1
   Dihydroxyacetone phosphate ⇌ Glyceraldehyde 3-phosphate  (cytosol)
   Genes: WP_041082915.1

11. Fructose-bisphosphatase, EC 3.1.3.11
   D-Fructose 1,6-bisphosphate + H2O → D-Fructose 6-phosphate + Phosphate  (cytosol)
   Genes: WP_041081051.1

12. Phosphofructokinase, EC 2.7.1.11
   ATP + D-Fructose 6-phosphate → ADP + D-Fructose 1,6-bisphosphate + H+  (cytosol)
   Genes: WP_041081139.1 or WP_041081151.1 or WP_041082336.1

13. Phosphofructokinase (ppi-dependent, EC 2.7.1.90
   D-Fructose 6-phosphate + Diphosphate → D-Fructose 1,6-bisphosphate + H+ + Phosphate  (cytosol)
   Genes: WP_041081143.1

14. Glucose-6-phosphate isomerase, EC 5.3.1.9
   D-Glucose 6-phosphate ⇌ D-Fructose 6-phosphate  (cytosol)
   Genes: WP_041083688.1

15. Glucose-6-phosphate phosphatase, EC 3.1.3.9
   D-Glucose 6-phosphate + H2O → D-Glucose + Phosphate  (cytosol)
   Genes: WP_052465278.1

16. Hexokinase (D-glucose:ATP), EC 2.7.1.2
   ATP + D-Glucose → ADP + D-Glucose 6-phosphate + H+  (cytosol)
   Genes: WP_041083275.1 or WP_041083609.1 or WP_052465254.1

17. Glycogen phosphorylase
   Glycogen + Phosphate → D-Glucose 1-phosphate  (cytosol)

18. Glucose-1-phosphate adenylyltransferase, EC 2.7.7.27
   ATP + D-Glucose 1-phosphate + H+ → ADPglucose + Diphosphate  (cytosol)
   Genes: WP_041083422.1 or WP_041083424.1

19. Glycogen synthase (ADPGlc), EC 2.4.1.21
   ADPglucose → ADP + Glycogen + H+  (cytosol)
   Genes: WP_041082835.1

Subsystem: Glycolysis / Gluconeogenesis